# Predicted complex CSTB-DBI-GOT1-GOT1L1 and others
Organism: Homo sapiens
Complex Portal accession: CPX-18585

Components:
1. CSTB (Cystatin-B, UniProt P04080)
2. SOD2 (Superoxide dismutase [Mn], mitochondrial, UniProt P04179)
3. DBI (Acyl-CoA-binding protein, UniProt P07108)
4. GOT1 (Aspartate aminotransferase, cytoplasmic, UniProt P17174)
5. GOT1L1 (Aspartate aminotransferase, cytoplasmic 2, UniProt Q8NHS2)
6. GSDMC (Gasdermin-C, UniProt Q9BYG8)

hu.MAP: huMAP3_14822.1
Evidence: machine learning method evidence used in automatic assertion (ECO:0008004)